Organism: Sphaerisporangium rubeum. Proteins placed by automatic annotation (unreviewed entries).

Sub-pathway: alpha-ribazole from 5,6-dimethylbenzimidazole
Step 1 of 2: nicotinate-nucleotide--dimethylbenzimidazole phosphoribosyltransferase (EC 2.4.2.21). Genes: cobT (BJ992_004719, A0A7X0IJS5)
  5,6-dimethylbenzimidazole + nicotinate beta-D-ribonucleotide = alpha-ribazole 5'-phosphate + nicotinate + H(+) [RHEA:11196]

Pathway: alpha-ribazole biosynthesis (nucleoside biosynthesis) in Sphaerisporangium rubeum.
